AGORA2 Staphylococcus pasteuri BAB3: Glycerophospholipid metabolism (part 2 of 2)
Organism: Staphylococcus pasteuri BAB3
157 reactions and 23 genes.

- CDP-1,2-diisopentadecanoylglycerol (13-methyl-tetradecanoyl, iso-C15) + Glycerol 3-phosphate -> CMP + H+ + Phosphatidylglycerophosphate (13-methyltetradecanoyl, iso-C15) in the cytosol. isopentadecanoyl-CDPdiacylglycerolsn-glycerol-3-phosphate 3-phosphatidyltransferase (EC 2.7.8.5), encoded by Staphylococcus_pasteuri_BAB3__.RAST.CDS.882. MetaNetX MNXR28719.
- Glycerol 3-phosphate + H+ + fa6coa,Iso-C16:0 CoA Isohexadecanoyl-CoA -> 1-isohexadecanoyl-sn-glycerol 3-phosphate (14-methyl-pentadecanoyl, iso-C16) + CoA in the cytosol. isohexadecanoyl-glycerol-3-phosphate O-acyltransferase (EC 2.3.1.15), encoded by Staphylococcus_pasteuri_BAB3__.RAST.CDS.949 and Staphylococcus_pasteuri_BAB3__.RAST.CDS.829. MetaNetX MNXR28667.
- 1-isohexadecanoyl-sn-glycerol 3-phosphate (14-methyl-pentadecanoyl, iso-C16) + fa6coa,Iso-C16:0 CoA Isohexadecanoyl-CoA -> CoA + H+ + 1,2-diisohexadecanoyl-sn-glycerol 3-phosphate (14-methyl-pentadecanoyl, iso-C16) in the cytosol. isohexadecanoyl-1-acylglycerol-3-phosphate O-acyltransferase (EC 2.3.1.51), encoded by Staphylococcus_pasteuri_BAB3__.RAST.CDS.1303. MetaNetX MNXR28676.
- CTP + H+ + 1,2-diisohexadecanoyl-sn-glycerol 3-phosphate (14-methyl-pentadecanoyl, iso-C16) -> CDP-1,2-diisohexadecanoylglycerol (14-methyl-pentadecanoyl, iso-C16) + Diphosphate in the cytosol. isohexadecanoyl-phosphatidate cytidylyltransferase (EC 2.7.7.41), encoded by Staphylococcus_pasteuri_BAB3__.RAST.CDS.860. MetaNetX MNXR80506.
- CDP-1,2-diisohexadecanoylglycerol (14-methyl-pentadecanoyl, iso-C16) + Glycerol 3-phosphate -> CMP + H+ + Phosphatidylglycerophosphate (14-methylpentadecanoyl, iso-C16) in the cytosol. isohexadecanoyl-CDPdiacylglycerolsn-glycerol-3-phosphate 3-phosphatidyltransferase (EC 2.7.8.5), encoded by Staphylococcus_pasteuri_BAB3__.RAST.CDS.882. MetaNetX MNXR28721.
- Glycerol 3-phosphate + fa11coa, Iso-C17:0 CoA Isoheptadecanoyl-CoA -> 1-isoheptadecanoyl-sn-glycerol 3-phosphate (15-methyl-hexadecanoyl, iso-C17) + CoA in the cytosol. isoheptadecanoyl-glycerol-3-phosphate O-acyltransferase (EC 2.3.1.15), encoded by Staphylococcus_pasteuri_BAB3__.RAST.CDS.829 and Staphylococcus_pasteuri_BAB3__.RAST.CDS.949. MetaNetX MNXR28662.
- 1-isoheptadecanoyl-sn-glycerol 3-phosphate (15-methyl-hexadecanoyl, iso-C17) + fa11coa, Iso-C17:0 CoA Isoheptadecanoyl-CoA -> CoA + 1,2-diisoheptadecanoyl-sn-glycerol 3-phosphate (15-methyl-hexadecanoyl, iso-C17) in the cytosol. isoheptadecanoyl-1-acylglycerol-3-phosphate O-acyltransferase (EC 2.3.1.51), encoded by Staphylococcus_pasteuri_BAB3__.RAST.CDS.1303. MetaNetX MNXR28672.
- CTP + H+ + 1,2-diisoheptadecanoyl-sn-glycerol 3-phosphate (15-methyl-hexadecanoyl, iso-C17) -> CDP-1,2-diisoheptadecanoylglycerol (15-methyl-hexadecanoyl, iso-C17) + Diphosphate in the cytosol. isoheptadecanoyl-phosphatidate cytidylyltransferase (EC 2.7.7.41), encoded by Staphylococcus_pasteuri_BAB3__.RAST.CDS.860. MetaNetX MNXR80501.
- CDP-1,2-diisoheptadecanoylglycerol (15-methyl-hexadecanoyl, iso-C17) + Glycerol 3-phosphate -> CMP + H+ + Phosphatidylglycerophosphate (15-methyl-hexadecanoyl, iso-C17) in the cytosol. isoheptadecanoyl-CDPdiacylglycerolsn-glycerol-3-phosphate 3-phosphatidyltransferase (EC 2.7.8.5), encoded by Staphylococcus_pasteuri_BAB3__.RAST.CDS.882. MetaNetX MNXR28716.
- H2O + Phosphatidylglycerophosphate (15-methyl-hexadecanoyl, iso-C17) -> Phosphatidylglycerol (15-methyl-hexadecanoyl, iso-C17) + phosphate in the cytosol. isoheptadecanoyl-Phosphatidylglycerophosphate phosphohydrolase (EC 3.1.3.27), no gene assigned. MetaNetX MNXR28722.
- CDP-1,2-diisoheptadecanoylglycerol (15-methyl-hexadecanoyl, iso-C17) + L-serine -> CMP + H+ + Phosphatidylserine (15-methyl-hexadecanoyl, iso-C17) in the cytosol. isoheptadecanoyl-CDPdiacylglycerol-serine O-phosphatidyltransferase (EC 2.7.8.8), no gene assigned. MetaNetX MNXR28683.
- H+ + Phosphatidylserine (15-methyl-hexadecanoyl, iso-C17) -> CO2 + Phosphatidylethanolamine (15-methyl-hexadecanoyl, iso-C17) in the cytosol. isoheptadecanoyl-phosphatidylserine decarboxylase (EC 4.1.1.65), no gene assigned. MetaNetX MNXR28689.
- CTP + Glycerol 3-phosphate + H+ -> CDPglycerol + Diphosphate in the cytosol. glycerol-3-phosphate cytidylyltransferase (EC 2.7.7.39), encoded by Staphylococcus_pasteuri_BAB3__.RAST.CDS.353. MetaNetX MNXR99874.
- Glycerol 3-phosphate + NAD+ <-> Dihydroxyacetone phosphate + H+ + NADH in the cytosol. Glycerol-3-Phosphate Dehydrogenase (NAD) (EC 1.1.1.94), encoded by Staphylococcus_pasteuri_BAB3__.RAST.CDS.1067. MetaNetX MNXR2438.
- Dihydroxyacetone phosphate + H2O -> glycerone + phosphate in the cytosol. Alkaline Phosphatase (EC 3.1.3.1), encoded by Staphylococcus_pasteuri_BAB3__.RAST.CDS.1572. MetaNetX MNXR662.
- Glycerol 3-phosphate + NADP+ -> Dihydroxyacetone phosphate + H+ + NADPH in the cytosol. glycerol-3-phosphate dehydrogenase (NADP) (EC 1.1.1.94), encoded by Staphylococcus_pasteuri_BAB3__.RAST.CDS.1067. Rhea 11099; KEGG R00844; MetaNetX MNXR99877.
- Glycerol 3-phosphate + Ubiquinone-8 -> Dihydroxyacetone phosphate + Ubiquinol-8 in the cytosol. glycerol-3-phosphate dehydrogenase (ubiquinone-8) (EC 1.1.99.5), encoded by Staphylococcus_pasteuri_BAB3__.RAST.CDS.900. MetaNetX MNXR69074.
- Glycerol 3-phosphate + Menaquinone 8 -> Dihydroxyacetone phosphate + Menaquinol 8 in the cytosol. glycerol-3-phosphate dehydrogenase (menaquinone-8) (EC 1.1.99.5), encoded by Staphylococcus_pasteuri_BAB3__.RAST.CDS.900. MetaNetX MNXR26706.
- 2-Demethylmenaquinone 8 + Glycerol 3-phosphate -> 2-Demethylmenaquinol 8 + Dihydroxyacetone phosphate in the cytosol. glycerol-3-phosphate dehydrogenase (demethylmenaquinone-8) (EC 1.1.99.5), encoded by Staphylococcus_pasteuri_BAB3__.RAST.CDS.900. MetaNetX MNXR69075.
- FAD + Glycerol 3-phosphate -> Dihydroxyacetone phosphate + FADH2 in the cytosol. glycerol 3 phosphate dehydrogenase FAD irreversible, encoded by Staphylococcus_pasteuri_BAB3__.RAST.CDS.900.
- CDP-1,2-dioctadecanoylglycerol + L-serine -> CMP + H+ + phosphatidylserine (dioctadecanoyl, n-C18:0) in the cytosol. Phosphatidylserine syntase (n-C18:0) (EC 2.7.8.8), no gene assigned. MetaNetX MNXR69817.
- H+ + phosphatidylserine (dioctadecanoyl, n-C18:0) -> CO2 + phosphatidylethanolamine (dioctadecanoyl, n-C18:0) in the cytosol. Phosphatidylserine decarboxylase (n-C18:0) (EC 4.1.1.65), no gene assigned. MetaNetX MNXR69806.
- 1,2-Dianteisopentadecanoyl-sn-glycerol + UDPglucose <-> H+ + Monoglucosyl-1,2 dianteisopentadecanoylglycerol + UDP in the cytosol. anteisopentadecanoyl-UDP-glucosyltransferase (monoglucosyl), encoded by Staphylococcus_pasteuri_BAB3__.RAST.CDS.632. MetaNetX MNXR80532.
- Monoglucosyl-1,2 dianteisopentadecanoylglycerol + UDPglucose <-> Diglucosyl-1,2 dianteisopentadecanoylglycerol + H+ + UDP in the cytosol. anteisopentadecanoyl-UDP-glucosyltransferase (diglucosyl), encoded by Staphylococcus_pasteuri_BAB3__.RAST.CDS.632. MetaNetX MNXR80523.
- Acetyl-CoA + H2O + 2,3,4,5-Tetrahydrodipicolinate <-> N Acetyl L 2 amino 6 oxopimelate + CoA in the cytosol. apolipoprotein N acyl transferase (EC 2.3.1.-), encoded by Staphylococcus_pasteuri_BAB3__.RAST.CDS.990. MetaNetX MNXR7835.
- 1,2-Diacyl-sn-glycerol (didodecanoyl, n-C12:0) + ATP -> ADP + H+ + 1,2-didodecanoyl-sn-glycerol 3-phosphate in the cytosol. diacylglycerol kinase (n-C12:0) (EC 2.7.1.107), encoded by Staphylococcus_pasteuri_BAB3__.RAST.CDS.1161. MetaNetX MNXR94179.
- 1,2-Diacyl-sn-glycerol (ditetradecanoyl, n-C14:0) + ATP -> ADP + H+ + 1,2-ditetradecanoyl-sn-glycerol 3-phosphate in the cytosol. diacylglycerol kinase (n-C14:0) (EC 2.7.1.107), encoded by Staphylococcus_pasteuri_BAB3__.RAST.CDS.1161. MetaNetX MNXR94180.
- 1,2-Diacyl-sn-glycerol (ditetradec-7-enoyl, n-C14:1) + ATP -> ADP + H+ + 1,2-ditetradec-7-enoyl-sn-glycerol 3-phosphate in the cytosol. diacylglycerol kinase (n-C14:1) (EC 2.7.1.107), encoded by Staphylococcus_pasteuri_BAB3__.RAST.CDS.1161. MetaNetX MNXR94181.
- 1,2-Diacyl-sn-glycerol (dihexadecanoyl, n-C16:0) + ATP -> ADP + H+ + 1,2-dihexadecanoyl-sn-glycerol 3-phosphate in the cytosol. diacylglycerol kinase (n-C16:0) (EC 2.7.1.107), encoded by Staphylococcus_pasteuri_BAB3__.RAST.CDS.1161. MetaNetX MNXR82117.
- 1,2-Diacyl-sn-glycerol (dihexadec-9-enoyl, n-C16:1) + ATP -> ADP + H+ + 1,2-dihexadec-9-enoyl-sn-glycerol 3-phosphate in the cytosol. diacylglycerol kinase (n-C16:1) (EC 2.7.1.107), encoded by Staphylococcus_pasteuri_BAB3__.RAST.CDS.1161. MetaNetX MNXR94182.
- 1,2-Diacyl-sn-glycerol (dioctadecanoyl, n-C18:0) + ATP -> ADP + H+ + 1,2-dioctadecanoyl-sn-glycerol 3-phosphate in the cytosol. diacylglycerol kinase (n-C18:0) (EC 2.7.1.107), encoded by Staphylococcus_pasteuri_BAB3__.RAST.CDS.1161. MetaNetX MNXR94183.
- 1,2-Diacyl-sn-glycerol (dioctadec-11-enoyl, n-C18:1) + ATP -> ADP + H+ + 1,2-dioctadec-11-enoyl-sn-glycerol 3-phosphate in the cytosol. diacylglycerol kinase (n-C18:1) (EC 2.7.1.107), encoded by Staphylococcus_pasteuri_BAB3__.RAST.CDS.1161. MetaNetX MNXR94184.
- sn-Glycero-3-phosphocholine + H2O -> Choline + Glycerol 3-phosphate + H+ in the cytosol. Glycerophosphodiester Phosphodiesterase (Glycerophosphocholine) (EC 3.1.4.2, 3.1.4.46), encoded by (Staphylococcus_pasteuri_BAB3__.RAST.CDS.1296 or Staphylococcus_pasteuri_BAB3__.RAST.CDS.738) or (Staphylococcus_pasteuri_BAB3__.RAST.CDS.584 or Staphylococcus_pasteuri_BAB3__.RAST.CDS.583). Rhea 16064; KEGG R01030; MetaNetX MNXR100410.
- 1,2-Dianteisoheptadecanoyl-sn-glycerol + ATP -> ADP + H+ + 1,2-dianteisoheptadecanoyl-sn-glycerol 3-phosphate (14-methyl-hexadecanoyl, anteiso-C17) in the cytosol. anteisoheptadecanoyl-Diacylglycerol kinase (EC 2.7.1.107), encoded by Staphylococcus_pasteuri_BAB3__.RAST.CDS.1161. MetaNetX MNXR28711.
- 1,2-Dianteisopentadecanoyl-sn-glycerol + ATP -> ADP + H+ + 1,2-dianteisopentadecanoyl-sn-glycerol 3-phosphate (12-methyl-tetradecanoyl, anteiso-C15) in the cytosol. anteisopentadecanoyl-Diacylglycerol kinase (EC 2.7.1.107), encoded by Staphylococcus_pasteuri_BAB3__.RAST.CDS.1161. MetaNetX MNXR28714.
- 1,2-Diisoheptadecanoyl-sn-glycerol + ATP -> ADP + H+ + 1,2-diisoheptadecanoyl-sn-glycerol 3-phosphate (15-methyl-hexadecanoyl, iso-C17) in the cytosol. isoheptadecanoyl-Diacylglycerol kinase (EC 2.7.1.107), encoded by Staphylococcus_pasteuri_BAB3__.RAST.CDS.1161. MetaNetX MNXR28710.
- 1,2-Diisohexadecanoyl-sn-glycerol + ATP -> ADP + H+ + 1,2-diisohexadecanoyl-sn-glycerol 3-phosphate (14-methyl-pentadecanoyl, iso-C16) in the cytosol. isohexadecanoyl-Diacylglycerol kinase (EC 2.7.1.107), encoded by Staphylococcus_pasteuri_BAB3__.RAST.CDS.1161. MetaNetX MNXR28715.
- 1,2-Diisopentadecanoyl-sn-glycerol + ATP -> ADP + H+ + 1,2-diisopentadecanoyl-sn-glycerol 3-phosphate (13-methyl-tetradecanoyl, iso-C15) in the cytosol. isopentadecanoyl-Diacylglycerol kinase (EC 2.7.1.107), encoded by Staphylococcus_pasteuri_BAB3__.RAST.CDS.1161. MetaNetX MNXR28713.
- 1,2-Diisotetradecanoyl-sn-glycerol + ATP -> ADP + H+ + 1,2-diisotetradecanoyl-sn-glycerol 3-phosphate (12-methyl-tridecanoyl, iso-C14) in the cytosol. isotetradecanoyl-Diacylglycerol kinase (EC 2.7.1.107), encoded by Staphylococcus_pasteuri_BAB3__.RAST.CDS.1161. MetaNetX MNXR28712.
- 1-Acyl-sn-glycero-3-phosphoethanolamine (n-C12:0) + H2O -> laurate + sn-Glycero-3-phosphoethanolamine + H+ in the cytosol. Lysophospholipase L1 (2-acylglycerophosphoethanolamine, n-C12:0) (EC 3.1.1.5), encoded by Staphylococcus_pasteuri_BAB3__.RAST.CDS.901 or Staphylococcus_pasteuri_BAB3__.RAST.CDS.1345 or Staphylococcus_pasteuri_BAB3__.RAST.CDS.2040. MetaNetX MNXR94194.
- sn-Glycero-3-phosphoethanolamine + H2O -> Ethanolamine + Glycerol 3-phosphate + H+ in the cytosol. Glycerophosphodiester phosphodiesterase (Glycerophosphoethanolamine) (EC 3.1.4.46), encoded by (Staphylococcus_pasteuri_BAB3__.RAST.CDS.738 or Staphylococcus_pasteuri_BAB3__.RAST.CDS.1296) or (Staphylococcus_pasteuri_BAB3__.RAST.CDS.583 or Staphylococcus_pasteuri_BAB3__.RAST.CDS.584). MetaNetX MNXR2803.
- 1-Acyl-sn-glycero-3-phosphoethanolamine (n-C14:0) + H2O -> sn-Glycero-3-phosphoethanolamine + H+ + tetradecanoate (n-C14:0) in the cytosol. Lysophospholipase L1 (2-acylglycerophosphoethanolamine, n-C14:0) (EC 3.1.1.5), encoded by Staphylococcus_pasteuri_BAB3__.RAST.CDS.1345 or Staphylococcus_pasteuri_BAB3__.RAST.CDS.901 or Staphylococcus_pasteuri_BAB3__.RAST.CDS.2040. MetaNetX MNXR3277.
- 1-Acyl-sn-glycero-3-phosphoethanolamine (n-C14:1) + H2O -> sn-Glycero-3-phosphoethanolamine + H+ + tetradecenoate (n-C14:1) in the cytosol. Lysophospholipase L1 (2-acylglycerophosphoethanolamine, n-C14:1) (EC 3.1.1.5), encoded by Staphylococcus_pasteuri_BAB3__.RAST.CDS.2040 or Staphylococcus_pasteuri_BAB3__.RAST.CDS.901 or Staphylococcus_pasteuri_BAB3__.RAST.CDS.1345. MetaNetX MNXR94195.
- 1-Acyl-sn-glycero-3-phosphoethanolamine (n-C16:0) + H2O -> sn-Glycero-3-phosphoethanolamine + H+ + Hexadecanoate (n-C16:0) in the cytosol. Lysophospholipase L1 (2-acylglycerophosphoethanolamine, n-C16:0) (EC 3.1.1.5), encoded by Staphylococcus_pasteuri_BAB3__.RAST.CDS.901 or Staphylococcus_pasteuri_BAB3__.RAST.CDS.1345 or Staphylococcus_pasteuri_BAB3__.RAST.CDS.2040. MetaNetX MNXR3279.
- 1-Acyl-sn-glycero-3-phosphoethanolamine (n-C16:1) + H2O -> sn-Glycero-3-phosphoethanolamine + H+ + Hexadecenoate (n-C16:1) in the cytosol. Lysophospholipase L1 (2-acylglycerophosphoethanolamine, n-C16:1) (EC 3.1.1.5), encoded by Staphylococcus_pasteuri_BAB3__.RAST.CDS.2040 or Staphylococcus_pasteuri_BAB3__.RAST.CDS.901 or Staphylococcus_pasteuri_BAB3__.RAST.CDS.1345. MetaNetX MNXR94196.
- 1-Acyl-sn-glycero-3-phosphoethanolamine (n-C18:0) + H2O -> sn-Glycero-3-phosphoethanolamine + H+ + octadecanoate (n-C18:0) in the cytosol. Lysophospholipase L1 (2-acylglycerophosphoethanolamine, n-C18:0) (EC 3.1.1.5), encoded by Staphylococcus_pasteuri_BAB3__.RAST.CDS.901 or Staphylococcus_pasteuri_BAB3__.RAST.CDS.1345 or Staphylococcus_pasteuri_BAB3__.RAST.CDS.2040. MetaNetX MNXR80382.
- 1-Acyl-sn-glycero-3-phosphoethanolamine (n-C18:1) + H2O -> sn-Glycero-3-phosphoethanolamine + H+ + octadecenoate (n-C18:1) in the cytosol. Lysophospholipase L1 (2-acylglycerophosphoethanolamine, n-C18:1) (EC 3.1.1.5), encoded by Staphylococcus_pasteuri_BAB3__.RAST.CDS.901 or Staphylococcus_pasteuri_BAB3__.RAST.CDS.1345 or Staphylococcus_pasteuri_BAB3__.RAST.CDS.2040. MetaNetX MNXR80383.
- 1-Acyl-sn-glycero-3-phosphoglycerol (n-C12:0) + H2O -> laurate + Glycerophosphoglycerol + H+ in the cytosol. Lysophospholipase L1 (2-acylglycerophosphoglycerol, n-C12:0) (EC 3.1.1.5), encoded by Staphylococcus_pasteuri_BAB3__.RAST.CDS.2040 or Staphylococcus_pasteuri_BAB3__.RAST.CDS.1345 or Staphylococcus_pasteuri_BAB3__.RAST.CDS.901. MetaNetX MNXR94197.
- Glycerophosphoglycerol + H2O -> Glycerol 3-phosphate + Glycerol + H+ in the cytosol. Glycerophosphodiester phosphodiesterase (Glycerophosphoglycerol) (EC 3.1.4.46), encoded by (Staphylococcus_pasteuri_BAB3__.RAST.CDS.738 or Staphylococcus_pasteuri_BAB3__.RAST.CDS.1296) or (Staphylococcus_pasteuri_BAB3__.RAST.CDS.583 or Staphylococcus_pasteuri_BAB3__.RAST.CDS.584). MetaNetX MNXR69183.
- 1-Acyl-sn-glycero-3-phosphoglycerol (n-C14:0) + H2O -> Glycerophosphoglycerol + H+ + tetradecanoate (n-C14:0) in the cytosol. Lysophospholipase L1 (2-acylglycerophosphoglycerol, n-C14:0) (EC 3.1.1.5), encoded by Staphylococcus_pasteuri_BAB3__.RAST.CDS.2040 or Staphylococcus_pasteuri_BAB3__.RAST.CDS.901 or Staphylococcus_pasteuri_BAB3__.RAST.CDS.1345. MetaNetX MNXR94198.
- 1-Acyl-sn-glycero-3-phosphoglycerol (n-C14:1) + H2O -> Glycerophosphoglycerol + H+ + tetradecenoate (n-C14:1) in the cytosol. Lysophospholipase L1 (2-acylglycerophosphoglycerol, n-C14:1) (EC 3.1.1.5), encoded by Staphylococcus_pasteuri_BAB3__.RAST.CDS.2040 or Staphylococcus_pasteuri_BAB3__.RAST.CDS.1345 or Staphylococcus_pasteuri_BAB3__.RAST.CDS.901. MetaNetX MNXR94199.
- 1-Acyl-sn-glycero-3-phosphoglycerol (n-C16:0) + H2O -> Glycerophosphoglycerol + H+ + Hexadecanoate (n-C16:0) in the cytosol. Lysophospholipase L1 (2-acylglycerophosphoglycerol, n-C16:0) (EC 3.1.1.5), encoded by Staphylococcus_pasteuri_BAB3__.RAST.CDS.901 or Staphylococcus_pasteuri_BAB3__.RAST.CDS.1345 or Staphylococcus_pasteuri_BAB3__.RAST.CDS.2040. MetaNetX MNXR94200.
- 1-Acyl-sn-glycero-3-phosphoglycerol (n-C16:1) + H2O -> Glycerophosphoglycerol + H+ + Hexadecenoate (n-C16:1) in the cytosol. Lysophospholipase L1 (2-acylglycerophosphoglycerol, n-C16:1) (EC 3.1.1.5), encoded by Staphylococcus_pasteuri_BAB3__.RAST.CDS.901 or Staphylococcus_pasteuri_BAB3__.RAST.CDS.1345 or Staphylococcus_pasteuri_BAB3__.RAST.CDS.2040. MetaNetX MNXR94201.
- 1-Acyl-sn-glycero-3-phosphoglycerol (n-C18:0) + H2O -> Glycerophosphoglycerol + H+ + octadecanoate (n-C18:0) in the cytosol. Lysophospholipase L1 (2-acylglycerophosphoglycerol, n-C18:0) (EC 3.1.1.5), encoded by Staphylococcus_pasteuri_BAB3__.RAST.CDS.1345 or Staphylococcus_pasteuri_BAB3__.RAST.CDS.901 or Staphylococcus_pasteuri_BAB3__.RAST.CDS.2040. MetaNetX MNXR94202.
- 1-Acyl-sn-glycero-3-phosphoglycerol (n-C18:1) + H2O -> Glycerophosphoglycerol + H+ + octadecenoate (n-C18:1) in the cytosol. Lysophospholipase L1 (2-acylglycerophosphoglycerol, n-C18:1) (EC 3.1.1.5), encoded by Staphylococcus_pasteuri_BAB3__.RAST.CDS.1345 or Staphylococcus_pasteuri_BAB3__.RAST.CDS.901 or Staphylococcus_pasteuri_BAB3__.RAST.CDS.2040. MetaNetX MNXR69346.
- 2-dodecanoyl-sn-glycerol 3-phosphate + H2O -> laurate + Glycerol 3-phosphate + 2 H+ in the cytosol. Lysophospholipase L2 (2-acylglycerophosphotidate, n-C12:0) (EC 3.1.1.5), encoded by Staphylococcus_pasteuri_BAB3__.RAST.CDS.901 or Staphylococcus_pasteuri_BAB3__.RAST.CDS.1345 or Staphylococcus_pasteuri_BAB3__.RAST.CDS.2040. MetaNetX MNXR69347.
- 2-tetradecanoyl-sn-glycerol 3-phosphate + H2O -> Glycerol 3-phosphate + 2 H+ + tetradecanoate (n-C14:0) in the cytosol. Lysophospholipase L2 (2-acylglycerophosphotidate, n-C14:0) (EC 3.1.1.5), encoded by Staphylococcus_pasteuri_BAB3__.RAST.CDS.1345 or Staphylococcus_pasteuri_BAB3__.RAST.CDS.901 or Staphylococcus_pasteuri_BAB3__.RAST.CDS.2040. MetaNetX MNXR69348.
- 2-tetradec-7-enoyl-sn-glycerol 3-phosphate + H2O -> Glycerol 3-phosphate + 2 H+ + tetradecenoate (n-C14:1) in the cytosol. Lysophospholipase L2 (2-acylglycerophosphotidate, n-C14:1) (EC 3.1.1.5), encoded by Staphylococcus_pasteuri_BAB3__.RAST.CDS.2040 or Staphylococcus_pasteuri_BAB3__.RAST.CDS.901 or Staphylococcus_pasteuri_BAB3__.RAST.CDS.1345. MetaNetX MNXR69349.
- 2-hexadecanoyl-sn-glycerol 3-phosphate + H2O -> Glycerol 3-phosphate + 2 H+ + Hexadecanoate (n-C16:0) in the cytosol. Lysophospholipase L2 (2-acylglycerophosphotidate, n-C16:0) (EC 3.1.1.5), encoded by Staphylococcus_pasteuri_BAB3__.RAST.CDS.2040 or Staphylococcus_pasteuri_BAB3__.RAST.CDS.901 or Staphylococcus_pasteuri_BAB3__.RAST.CDS.1345. MetaNetX MNXR83224.
- 2-hexadec-9-enoyl-sn-glycerol 3-phosphate + H2O -> Glycerol 3-phosphate + 2 H+ + Hexadecenoate (n-C16:1) in the cytosol. Lysophospholipase L2 (2-acylglycerophosphotidate, n-C16:1) (EC 3.1.1.5), encoded by Staphylococcus_pasteuri_BAB3__.RAST.CDS.901 or Staphylococcus_pasteuri_BAB3__.RAST.CDS.1345 or Staphylococcus_pasteuri_BAB3__.RAST.CDS.2040. MetaNetX MNXR80385.
- 2-octadecanoyl-sn-glycerol 3-phosphate + H2O -> Glycerol 3-phosphate + 2 H+ + octadecanoate (n-C18:0) in the cytosol. Lysophospholipase L2 (2-acylglycerophosphotidate, n-C18:0) (EC 3.1.1.5), encoded by Staphylococcus_pasteuri_BAB3__.RAST.CDS.901 or Staphylococcus_pasteuri_BAB3__.RAST.CDS.1345 or Staphylococcus_pasteuri_BAB3__.RAST.CDS.2040. MetaNetX MNXR83225.
- 2-octadec-11-enoyl-sn-glycerol 3-phosphate + H2O -> Glycerol 3-phosphate + 2 H+ + octadecenoate (n-C18:1) in the cytosol. Lysophospholipase L2 (2-acylglycerophosphotidate, n-C18:1) (EC 3.1.1.5), encoded by Staphylococcus_pasteuri_BAB3__.RAST.CDS.1345 or Staphylococcus_pasteuri_BAB3__.RAST.CDS.901 or Staphylococcus_pasteuri_BAB3__.RAST.CDS.2040. MetaNetX MNXR69352.
- 2-Acyl-sn-glycero-3-phosphoethanolamine (n-C12:0) + H2O -> laurate + sn-Glycero-3-phosphoethanolamine + H+ in the cytosol. Lysophospholipase L2 (2-acylglycerophosphoethanolamine, n-C12:0) (EC 3.1.1.5), encoded by Staphylococcus_pasteuri_BAB3__.RAST.CDS.901 or Staphylococcus_pasteuri_BAB3__.RAST.CDS.1345 or Staphylococcus_pasteuri_BAB3__.RAST.CDS.2040. MetaNetX MNXR94217.
- 2-Acyl-sn-glycero-3-phosphoethanolamine (n-C14:0) + H2O -> sn-Glycero-3-phosphoethanolamine + H+ + tetradecanoate (n-C14:0) in the cytosol. Lysophospholipase L2 (2-acylglycerophosphoethanolamine, n-C14:0) (EC 3.1.1.5), encoded by Staphylococcus_pasteuri_BAB3__.RAST.CDS.2040 or Staphylococcus_pasteuri_BAB3__.RAST.CDS.901 or Staphylococcus_pasteuri_BAB3__.RAST.CDS.1345. MetaNetX MNXR3312.
- 2-Acyl-sn-glycero-3-phosphoethanolamine (n-C14:1) + H2O -> sn-Glycero-3-phosphoethanolamine + H+ + tetradecenoate (n-C14:1) in the cytosol. Lysophospholipase L2 (2-acylglycerophosphoethanolamine, n-C14:1) (EC 3.1.1.5), encoded by Staphylococcus_pasteuri_BAB3__.RAST.CDS.1345 or Staphylococcus_pasteuri_BAB3__.RAST.CDS.901 or Staphylococcus_pasteuri_BAB3__.RAST.CDS.2040. MetaNetX MNXR94218.
- 2-Acyl-sn-glycero-3-phosphoethanolamine (n-C16:0) + H2O -> sn-Glycero-3-phosphoethanolamine + H+ + Hexadecanoate (n-C16:0) in the cytosol. Lysophospholipase L2 (2-acylglycerophosphoethanolamine, n-C16:0) (EC 3.1.1.5), encoded by Staphylococcus_pasteuri_BAB3__.RAST.CDS.901 or Staphylococcus_pasteuri_BAB3__.RAST.CDS.1345 or Staphylococcus_pasteuri_BAB3__.RAST.CDS.2040. MetaNetX MNXR69370.
- 2-Acyl-sn-glycero-3-phosphoethanolamine (n-C16:1) + H2O -> sn-Glycero-3-phosphoethanolamine + H+ + Hexadecenoate (n-C16:1) in the cytosol. Lysophospholipase L2 (2-acylglycerophosphoethanolamine, n-C16:1) (EC 3.1.1.5), encoded by Staphylococcus_pasteuri_BAB3__.RAST.CDS.1345 or Staphylococcus_pasteuri_BAB3__.RAST.CDS.901 or Staphylococcus_pasteuri_BAB3__.RAST.CDS.2040. MetaNetX MNXR94219.
- 2-Acyl-sn-glycero-3-phosphoethanolamine (n-C18:0) + H2O -> sn-Glycero-3-phosphoethanolamine + H+ + octadecanoate (n-C18:0) in the cytosol. Lysophospholipase L2 (2-acylglycerophosphoethanolamine, n-C18:0) (EC 3.1.1.5), encoded by Staphylococcus_pasteuri_BAB3__.RAST.CDS.1345 or Staphylococcus_pasteuri_BAB3__.RAST.CDS.901 or Staphylococcus_pasteuri_BAB3__.RAST.CDS.2040. MetaNetX MNXR69371.
- 2-Acyl-sn-glycero-3-phosphoethanolamine (n-C18:1) + H2O -> sn-Glycero-3-phosphoethanolamine + H+ + octadecenoate (n-C18:1) in the cytosol. Lysophospholipase L2 (2-acylglycerophosphoethanolamine, n-C18:1) (EC 3.1.1.5), encoded by Staphylococcus_pasteuri_BAB3__.RAST.CDS.1345 or Staphylococcus_pasteuri_BAB3__.RAST.CDS.901 or Staphylococcus_pasteuri_BAB3__.RAST.CDS.2040. MetaNetX MNXR94220.
- 2-Acyl-sn-glycero-3-phosphoglycerol (n-C12:0) + H2O -> laurate + Glycerophosphoglycerol + H+ in the cytosol. Lysophospholipase L2 (2-acylglycerophosphoglycerol, n-C12:0) (EC 3.1.1.5), encoded by Staphylococcus_pasteuri_BAB3__.RAST.CDS.2040 or Staphylococcus_pasteuri_BAB3__.RAST.CDS.901 or Staphylococcus_pasteuri_BAB3__.RAST.CDS.1345. MetaNetX MNXR94221.
- 2-Acyl-sn-glycero-3-phosphoglycerol (n-C14:0) + H2O -> Glycerophosphoglycerol + H+ + tetradecanoate (n-C14:0) in the cytosol. Lysophospholipase L2 (2-acylglycerophosphoglycerol, n-C14:0) (EC 3.1.1.5), encoded by Staphylococcus_pasteuri_BAB3__.RAST.CDS.901 or Staphylococcus_pasteuri_BAB3__.RAST.CDS.1345 or Staphylococcus_pasteuri_BAB3__.RAST.CDS.2040. MetaNetX MNXR94222.
- 2-Acyl-sn-glycero-3-phosphoglycerol (n-C14:1) + H2O -> Glycerophosphoglycerol + H+ + tetradecenoate (n-C14:1) in the cytosol. Lysophospholipase L2 (2-acylglycerophosphoglycerol, n-C14:1) (EC 3.1.1.5), encoded by Staphylococcus_pasteuri_BAB3__.RAST.CDS.2040 or Staphylococcus_pasteuri_BAB3__.RAST.CDS.901 or Staphylococcus_pasteuri_BAB3__.RAST.CDS.1345. MetaNetX MNXR94223.
- 2-Acyl-sn-glycero-3-phosphoglycerol (n-C16:0) + H2O -> Glycerophosphoglycerol + H+ + Hexadecanoate (n-C16:0) in the cytosol. Lysophospholipase L2 (2-acylglycerophosphoglycerol, n-C16:0) (EC 3.1.1.5), encoded by Staphylococcus_pasteuri_BAB3__.RAST.CDS.901 or Staphylococcus_pasteuri_BAB3__.RAST.CDS.1345 or Staphylococcus_pasteuri_BAB3__.RAST.CDS.2040. MetaNetX MNXR94224.
- 2-Acyl-sn-glycero-3-phosphoglycerol (n-C16:1) + H2O -> Glycerophosphoglycerol + H+ + Hexadecenoate (n-C16:1) in the cytosol. Lysophospholipase L2 (2-acylglycerophosphoglycerol, n-C16:1) (EC 3.1.1.5), encoded by Staphylococcus_pasteuri_BAB3__.RAST.CDS.901 or Staphylococcus_pasteuri_BAB3__.RAST.CDS.1345 or Staphylococcus_pasteuri_BAB3__.RAST.CDS.2040. MetaNetX MNXR94225.
- 2-Acyl-sn-glycero-3-phosphoglycerol (n-C18:0) + H2O -> Glycerophosphoglycerol + H+ + octadecanoate (n-C18:0) in the cytosol. Lysophospholipase L2 (2-acylglycerophosphoglycerol, n-C18:0) (EC 3.1.1.5), encoded by Staphylococcus_pasteuri_BAB3__.RAST.CDS.1345 or Staphylococcus_pasteuri_BAB3__.RAST.CDS.901 or Staphylococcus_pasteuri_BAB3__.RAST.CDS.2040. MetaNetX MNXR94226.
- 2-Acyl-sn-glycero-3-phosphoglycerol (n-C18:1) + H2O -> Glycerophosphoglycerol + H+ + octadecenoate (n-C18:1) in the cytosol. Lysophospholipase L2 (2-acylglycerophosphoglycerol, n-C18:1) (EC 3.1.1.5), encoded by Staphylococcus_pasteuri_BAB3__.RAST.CDS.2040 or Staphylococcus_pasteuri_BAB3__.RAST.CDS.901 or Staphylococcus_pasteuri_BAB3__.RAST.CDS.1345. MetaNetX MNXR94227.